A KEGG organism pathway
Organism: Spirosoma pollinicola (Prokaryotes > Bacteria > Bacteroidota > Spirosoma)
The steps and any description are KEGG's general ones. This genome's genes are matched to them by orthology.

## Reaction sequence 1 (genes listed for only part of it)
Step 1: GTP => 2,5-Diamino-6-(5-phospho-D-ribosylamino)pyrimidin-4(3H)-one. GTP + 4 H2O <=> Formate + 2,5-Diamino-6-(5-phospho-D-ribosylamino)pyrimidin-4(3H)-one + 2 Orthophosphate (R00425, EC 3.5.4.25). Catalysed by 3,4-dihydroxy 2-butanone 4-phosphate synthase / GTP cyclohydrolase II: CWM47_23140.
Step 2: 2,5-Diamino-6-(5-phospho-D-ribosylamino)pyrimidin-4(3H)-one => 5-Amino-6-(5'-phosphoribosylamino)uracil. 2,5-Diamino-6-(5-phospho-D-ribosylamino)pyrimidin-4(3H)-one + H2O <=> 5-Amino-6-(5'-phosphoribosylamino)uracil + Ammonia (R03459, EC 3.5.4.26). Catalysed by diaminohydroxyphosphoribosylaminopyrimidine deaminase / 5-amino-6-(5-phosphoribosylamino)uracil reductase: ribD (CWM47_25665).
Step 3: 5-Amino-6-(5'-phosphoribosylamino)uracil => 5-Amino-6-(5'-phospho-D-ribitylamino)uracil. 5-Amino-6-(5'-phospho-D-ribitylamino)uracil + NADP+ <=> 5-Amino-6-(5'-phosphoribosylamino)uracil + NADPH + H+ (R03458, EC 1.1.1.193). Catalysed by diaminohydroxyphosphoribosylaminopyrimidine deaminase / 5-amino-6-(5-phosphoribosylamino)uracil reductase: ribD.
Step 4: 5-Amino-6-(5'-phospho-D-ribitylamino)uracil => 5-Amino-6-(1-D-ribitylamino)uracil. Reaction R07280. No gene is listed for this step.
Step 5: New starting compound: D-Ribulose 5-phosphate => L-3,4-Dihydroxybutan-2-one 4-phosphate. D-Ribulose 5-phosphate <=> L-3,4-Dihydroxybutan-2-one 4-phosphate + Formate (R07281, EC 4.1.99.12). Catalysed by 3,4-dihydroxy 2-butanone 4-phosphate synthase / GTP cyclohydrolase II: CWM47_23140.
Step 6: 5-Amino-6-(1-D-ribitylamino)uracil + L-3,4-Dihydroxybutan-2-one 4-phosphate => 6,7-Dimethyl-8-(D-ribityl)lumazine. 5-Amino-6-(1-D-ribitylamino)uracil + L-3,4-Dihydroxybutan-2-one 4-phosphate <=> 6,7-Dimethyl-8-(D-ribityl)lumazine + 2 H2O + Orthophosphate (R04457, EC 2.5.1.78). Catalysed by 6,7-dimethyl-8-ribityllumazine synthase: CWM47_10705.
Step 7: 6,7-Dimethyl-8-(D-ribityl)lumazine => Riboflavin. 2 6,7-Dimethyl-8-(D-ribityl)lumazine <=> Riboflavin + 5-Amino-6-(1-D-ribitylamino)uracil (R00066, EC 2.5.1.9). Catalysed by riboflavin synthase: CWM47_13035.
Step 8: Riboflavin => FMN. ATP + Riboflavin <=> ADP + FMN (R00549, EC 2.7.1.26). Catalysed by riboflavin kinase / FMN adenylyltransferase: CWM47_01760.
Step 9: FMN => FAD. ATP + FMN <=> Diphosphate + FAD (R00161, EC 2.7.7.2). Catalysed by riboflavin kinase / FMN adenylyltransferase: CWM47_01760.

## Further reactions
- FMN => Riboflavin. FMN + H2O <=> Riboflavin + Orthophosphate (R00548, EC 3.1.3.2). Catalysed by tartrate-resistant acid phosphatase type 5: CWM47_28200.
- Prenol => Dimethylallyl phosphate. Prenol + ATP <=> Dimethylallyl phosphate + ADP (R12897, EC 2.7.1.-). Catalysed by hydroxyethylthiazole kinase: CWM47_08785.

Name of this pathway: Riboflavin metabolism - Spirosoma pollinicola
KEGG pathway spir00740
Class: Metabolism > Metabolism of cofactors and vitamins
